Heme O biosynthesis in Vibrio astriarenae

Class: Porphyrin-containing compound metabolism. Proteins placed by automatic annotation (unreviewed entries).

Sub-pathway: heme O from protoheme
Step 1 of 1: heme o synthase (EC 2.5.1.141). Genes: cyoE (GT360_21045, A0A7Z2T7U1)
  heme b + (2E,6E)-farnesyl diphosphate + H2O = Fe(II)-heme o + diphosphate [RHEA:28070]
